Cell Envelope Biosynthesis in Sideroxydans lithotrophicus ES 1
Subsystem of EMBL GEMs Sideroxydans lithotrophicus ES 1, a genome-scale metabolic model of Sideroxydans lithotrophicus ES 1. It holds 100 reactions and 32 genes.
The model file names no subsystems; reactions are grouped by the subsystem or pathway that their identifiers have in BiGG, VMH, KEGG or MetaCyc, so a group may be only a fragment of its pathway.

reaction | equation | compartment | EC | gene rule | PMID
3OAR40: 3-oxoacyl-[acyl-carrier-protein] reductase (n-C4:0) | Acetoacetyl-ACP + H+ + NADPH <=> (3R)-3-Hydroxyacyl-[acyl-carrier protein] + NADP+ | cytosol | 1.1.1.100 | WP_013028494.1 or WP_013029664.1 or WP_013029987.1 | -
3HAD40: 3-hydroxyacyl-[acyl-carrier-protein] dehydratase (n-C4:0) | (3R)-3-Hydroxyacyl-[acyl-carrier protein] => But-2-enoyl-[acyl-carrier protein] + H2O | cytosol | 4.2.1.58 | WP_013029771.1 | -
EAR40x: Enoyl-[acyl-carrier-protein] reductase (NADH) (n-C4:0) | But-2-enoyl-[acyl-carrier protein] + H+ + NADH => Butyryl-ACP (n-C4:0ACP) + NAD+ | cytosol | 2.3.1.- | WP_013029926.1 | -
3OAS60: 3-oxoacyl-[acyl-carrier-protein] synthase (n-C6:0) | Butyryl-ACP (n-C4:0ACP) + H+ + Malonyl-[acyl-carrier protein] => 3-Oxohexanoyl-[acyl-carrier protein] + Acyl carrier protein + CO2 | cytosol | 2.3.1.86 | WP_013028491.1 or WP_013028497.1 or WP_013028587.1 or WP_013029666.1 | -
3OAR60: 3-oxoacyl-[acyl-carrier-protein] reductase (n-C6:0) | 3-Oxohexanoyl-[acyl-carrier protein] + H+ + NADPH <=> (R)-3-Hydroxyhexanoyl-[acyl-carrier protein] + NADP+ | cytosol | 2.3.1.86 | WP_013028494.1 or WP_013029664.1 or WP_013029987.1 | -
3HAD60: 3-hydroxyacyl-[acyl-carrier-protein] dehydratase (n-C6:0) | (R)-3-Hydroxyhexanoyl-[acyl-carrier protein] => H2O + Trans-Hex-2-enoyl-[acyl-carrier protein] | cytosol | 4.2.1.59 | WP_013029771.1 | -
EAR60x: Enoyl-[acyl-carrier-protein] reductase (NADH) (n-C6:0) | H+ + NADH + Trans-Hex-2-enoyl-[acyl-carrier protein] => Hexanoyl-ACP (n-C6:0ACP) + NAD+ | cytosol | 2.3.1.- | WP_013029926.1 | -
3OAS80: 3-oxoacyl-[acyl-carrier-protein] synthase (n-C8:0) | H+ + Hexanoyl-ACP (n-C6:0ACP) + Malonyl-[acyl-carrier protein] => 3-Oxooctanoyl-[acyl-carrier protein] + Acyl carrier protein + CO2 | cytosol | 2.3.1.86 | WP_013028491.1 or WP_013028497.1 or WP_013028587.1 or WP_013029666.1 | -
3OAR80: 3-oxoacyl-[acyl-carrier-protein] reductase (n-C8:0) | 3-Oxooctanoyl-[acyl-carrier protein] + H+ + NADPH <=> (R)-3-Hydroxyoctanoyl-[acyl-carrier protein] + NADP+ | cytosol | 2.3.1.86 | WP_013028494.1 or WP_013029664.1 or WP_013029987.1 | -
3HAD80: 3-hydroxyacyl-[acyl-carrier-protein] dehydratase (n-C8:0) | (R)-3-Hydroxyoctanoyl-[acyl-carrier protein] => H2O + Trans-Oct-2-enoyl-[acyl-carrier protein] | cytosol | 4.2.1.59 | WP_013029771.1 | -
EAR80x: Enoyl-[acyl-carrier-protein] reductase (NADH) (n-C8:0) | H+ + NADH + Trans-Oct-2-enoyl-[acyl-carrier protein] => NAD+ + Octanoyl-ACP (n-C8:0ACP) | cytosol | 2.3.1.- | WP_013029926.1 | -
3OAS100: 3-oxoacyl-[acyl-carrier-protein] synthase (n-C10:0) | H+ + Malonyl-[acyl-carrier protein] + Octanoyl-ACP (n-C8:0ACP) => 3-Oxodecanoyl-[acyl-carrier protein] + Acyl carrier protein + CO2 | cytosol | 2.3.1.86 | WP_013028491.1 or WP_013028497.1 or WP_013028587.1 or WP_013029666.1 | -
3OAR100: 3-oxoacyl-[acyl-carrier-protein] reductase (n-C10:0) | 3-Oxodecanoyl-[acyl-carrier protein] + H+ + NADPH <=> (R)-3-Hydroxydecanoyl-[acyl-carrier protein] + NADP+ | cytosol | 2.3.1.86 | WP_013028494.1 or WP_013029664.1 or WP_013029987.1 | -
3HAD100: 3-hydroxyacyl-[acyl-carrier-protein] dehydratase (n-C10:0) | (R)-3-Hydroxydecanoyl-[acyl-carrier protein] => H2O + Trans-Dec-2-enoyl-[acyl-carrier protein] | cytosol | 4.2.1.59 | WP_013029771.1 | -
EAR100x: Enoyl-[acyl-carrier-protein] reductase (NADH) (n-C10:0) | H+ + NADH + Trans-Dec-2-enoyl-[acyl-carrier protein] => Decanoyl-ACP (n-C10:0ACP) + NAD+ | cytosol | 2.3.1.- | WP_013029926.1 | -
3OAS120: 3-oxoacyl-[acyl-carrier-protein] synthase (n-C12:0) | Decanoyl-ACP (n-C10:0ACP) + H+ + Malonyl-[acyl-carrier protein] => 3-Oxododecanoyl-[acyl-carrier protein] + Acyl carrier protein + CO2 | cytosol | 2.3.1.86 | WP_013028491.1 or WP_013028497.1 or WP_013028587.1 or WP_013029666.1 | -
3OAR120: 3-oxoacyl-[acyl-carrier-protein] reductase (n-C12:0) | 3-Oxododecanoyl-[acyl-carrier protein] + H+ + NADPH <=> (R)-3-Hydroxydodecanoyl-[acyl-carrier protein] + NADP+ | cytosol | 2.3.1.86 | WP_013028494.1 or WP_013029664.1 or WP_013029987.1 | -
3HAD120: 3-hydroxyacyl-[acyl-carrier-protein] dehydratase (n-C12:0) | (R)-3-Hydroxydodecanoyl-[acyl-carrier protein] => H2O + Trans-Dodec-2-enoyl-[acyl-carrier protein] | cytosol | 4.2.1.59 | WP_013029771.1 | -
EAR120x: Enoyl-[acyl-carrier-protein] reductase (NADH) (n-C12:0) | H+ + NADH + Trans-Dodec-2-enoyl-[acyl-carrier protein] => Dodecanoyl-ACP (n-C12:0ACP) + NAD+ | cytosol | 2.3.1.- | WP_013029926.1 | -
3OAS140: 3-oxoacyl-[acyl-carrier-protein] synthase (n-C14:0) | Dodecanoyl-ACP (n-C12:0ACP) + H+ + Malonyl-[acyl-carrier protein] => 3-Oxotetradecanoyl-[acyl-carrier protein] + Acyl carrier protein + CO2 | cytosol | 2.3.1.86 | WP_013028491.1 or WP_013028497.1 or WP_013028587.1 or WP_013029666.1 | -
3OAR140: 3-oxoacyl-[acyl-carrier-protein] reductase (n-C14:0) | 3-Oxotetradecanoyl-[acyl-carrier protein] + H+ + NADPH <=> (R)-3-Hydroxytetradecanoyl-[acyl-carrier protein] + NADP+ | cytosol | 2.3.1.86 | WP_013028494.1 or WP_013029664.1 or WP_013029987.1 | -
3HAD140: 3-hydroxyacyl-[acyl-carrier-protein] dehydratase (n-C14:0) | (R)-3-Hydroxytetradecanoyl-[acyl-carrier protein] => H2O + Trans-Tetradec-2-enoyl-[acyl-carrier protein] | cytosol | 4.2.1.59 | WP_013029771.1 | -
EAR140x: Enoyl-[acyl-carrier-protein] reductase (NADH) (n-C14:0) | H+ + NADH + Trans-Tetradec-2-enoyl-[acyl-carrier protein] => Myristoyl-ACP (n-C14:0ACP) + NAD+ | cytosol | 2.3.1.- | WP_013029926.1 | -
3OAS160: 3-oxoacyl-[acyl-carrier-protein] synthase (n-C16:0) | H+ + Malonyl-[acyl-carrier protein] + Myristoyl-ACP (n-C14:0ACP) => 3-Oxohexadecanoyl-[acyl-carrier protein] + Acyl carrier protein + CO2 | cytosol | 2.3.1.86 | WP_013028491.1 or WP_013028497.1 or WP_013028587.1 or WP_013029666.1 | -
3OAR160: 3-oxoacyl-[acyl-carrier-protein] reductase (n-C16:0) | 3-Oxohexadecanoyl-[acyl-carrier protein] + H+ + NADPH <=> R-3-hydroxypalmitoyl-[acyl-carrier protein] + NADP+ | cytosol | 2.3.1.86 | WP_013028494.1 or WP_013029664.1 or WP_013029987.1 | -
3HAD160: 3-hydroxyacyl-[acyl-carrier-protein] dehydratase (n-C16:0) | R-3-hydroxypalmitoyl-[acyl-carrier protein] => H2O + Trans-Hexadec-2-enoyl-[acyl-carrier protein] | cytosol | 4.2.1.59 | WP_013029771.1 | -
EAR160x: Enoyl-[acyl-carrier-protein] reductase (NADH) (n-C16:0) | H+ + NADH + Trans-Hexadec-2-enoyl-[acyl-carrier protein] => NAD+ + Palmitoyl-ACP (n-C16:0ACP) | cytosol | 1.3.1.9 | WP_013029926.1 | -
3OAS180: 3-oxoacyl-[acyl-carrier-protein] synthase (n-C18:0) | H+ + Malonyl-[acyl-carrier protein] + Palmitoyl-ACP (n-C16:0ACP) => 3-Oxooctadecanoyl-[acyl-carrier protein] + Acyl carrier protein + CO2 | cytosol | 2.3.1.41 | WP_013028491.1 or WP_013028497.1 or WP_013028587.1 or WP_013029666.1 | -
3OAR180: 3-oxoacyl-[acyl-carrier-protein] reductase (n-C18:0) | 3-Oxooctadecanoyl-[acyl-carrier protein] + H+ + NADPH <=> (R)-3-Hydroxyoctadecanoyl-[acyl-carrier protein] + NADP+ | cytosol | 1.1.1.100 | WP_013028494.1 or WP_013029664.1 or WP_013029987.1 | -
3HAD180: 3-hydroxyacyl-[acyl-carrier-protein] dehydratase (n-C18:0) | (R)-3-Hydroxyoctadecanoyl-[acyl-carrier protein] => H2O + Trans-octadec-2-enoyl-[acyl-carrier protein] | cytosol | 4.2.1.61 | WP_013029771.1 | -
EAR180x: Enoyl-[acyl-carrier-protein] reductase (NADH) (n-C18:0) | H+ + NADH + Trans-octadec-2-enoyl-[acyl-carrier protein] => NAD+ + Octadecanoyl-ACP (n-C18:0ACP) | cytosol | 1.3.1.9 | WP_013029926.1 | -
EAR180y: Enoyl-[acyl-carrier-protein] reductase (NADPH) (n-C18:0) | H+ + NADPH + Trans-octadec-2-enoyl-[acyl-carrier protein] => NADP+ + Octadecanoyl-ACP (n-C18:0ACP) | cytosol | 1.3.1.10 | WP_013029926.1 | -
AACPS5: Acyl-[acyl-carrier-protein] synthetase  (n-C18:1) | Acyl carrier protein + ATP + Octadecenoate (n-C18:1) => AMP + Cis-octadec-11-enoyl-[acyl-carrier protein] (n-C18:1) + Diphosphate | cytosol | - | - | -
AACPS6: Acyl-[acyl-carrier-protein] synthetase  (n-C18:0) | Acyl carrier protein + ATP + Octadecanoate (n-C18:0) => AMP + Octadecanoyl-ACP (n-C18:0ACP) + Diphosphate | cytosol | 6.2.1.20 | - | -
AACPS9: Acyl-[acyl-carrier-protein] synthetase  (n-C8:0) | Acyl carrier protein + ATP + Octanoate (n-C8:0) => AMP + Octanoyl-ACP (n-C8:0ACP) + Diphosphate | cytosol | 6.2.1. | - | -
EAR160y: Enoyl-[acyl-carrier-protein] reductase (NADPH) (n-C16:0) | H+ + NADPH + Trans-Hexadec-2-enoyl-[acyl-carrier protein] => NADP+ + Palmitoyl-ACP (n-C16:0ACP) | cytosol | 1.3.1.10 | WP_013029926.1 | -
EAR140y: Enoyl-[acyl-carrier-protein] reductase (NADPH) (n-C14:0) | H+ + NADPH + Trans-Tetradec-2-enoyl-[acyl-carrier protein] => Myristoyl-ACP (n-C14:0ACP) + NADP+ | cytosol | 2.3.1.86 | WP_013029926.1 | -
EAR120y: Enoyl-[acyl-carrier-protein] reductase (NADPH) (n-C12:0) | H+ + NADPH + Trans-Dodec-2-enoyl-[acyl-carrier protein] => Dodecanoyl-ACP (n-C12:0ACP) + NADP+ | cytosol | 2.3.1.86 | WP_013029926.1 | -
EAR100y: Enoyl-[acyl-carrier-protein] reductase (NADPH) (n-C10:0) | H+ + NADPH + Trans-Dec-2-enoyl-[acyl-carrier protein] => Decanoyl-ACP (n-C10:0ACP) + NADP+ | cytosol | 2.3.1.86 | WP_013029926.1 | -
T2DECAI: Trans-2-decenoyl-ACP isomerase | Trans-Dec-2-enoyl-[acyl-carrier protein] <=> Cis-dec-3-enoyl-[acyl-carrier protein] (n-C10:1) | cytosol | - | WP_013029771.1 | -
3OAS121: 3-oxoacyl-[acyl-carrier-protein] synthase (n-C12:1) | Cis-dec-3-enoyl-[acyl-carrier protein] (n-C10:1) + H+ + Malonyl-[acyl-carrier protein] => 3-oxo-cis-dodec-5-enoyl-[acyl-carrier protein] + Acyl carrier protein + CO2 | cytosol | 2.3.1.41 | WP_013028491.1 or WP_013028497.1 or WP_013028587.1 or WP_013029666.1 | -
3OAR121: 3-oxoacyl-[acyl-carrier-protein] reductase (n-C12:1) | 3-oxo-cis-dodec-5-enoyl-[acyl-carrier protein] + H+ + NADPH => (R)-3-hydroxy-cis-dodec-5-enoyl-[acyl-carrier protein] + NADP+ | cytosol | 1.1.1.100 | WP_013028494.1 or WP_013029664.1 or WP_013029987.1 | -
3HAD121: 3-hydroxyacyl-[acyl-carrier-protein] dehydratase (n-C12:1) | (R)-3-hydroxy-cis-dodec-5-enoyl-[acyl-carrier protein] => H2O + Trans-3-cis-5-dodecenoyl-[acyl-carrier protein] | cytosol | 4.2.1.61 | WP_013029771.1 | -
EAR121x: Enoyl-[acyl-carrier-protein] reductase (NADH) (n-C12:1) | H+ + NADH + Trans-3-cis-5-dodecenoyl-[acyl-carrier protein] => Cis-dodec-5-enoyl-[acyl-carrier protein] (n-C12:1) + NAD+ | cytosol | 1.3.1.9 | WP_013029926.1 | -
3OAS141: 3-oxoacyl-[acyl-carrier-protein] synthase (n-C14:1) | Cis-dodec-5-enoyl-[acyl-carrier protein] (n-C12:1) + H+ + Malonyl-[acyl-carrier protein] => 3-oxo-cis-myristol-7-eoyl-[acyl-carrier protein] + Acyl carrier protein + CO2 | cytosol | 2.3.1.41 | WP_013028491.1 or WP_013028497.1 or WP_013028587.1 or WP_013029666.1 | -
3OAR141: 3-oxoacyl-[acyl-carrier-protein] reductase (n-C14:1) | 3-oxo-cis-myristol-7-eoyl-[acyl-carrier protein] + H+ + NADPH => (R)-3-hydroxy-cis-myristol-7-eoyl-[acyl-carrier protein] + NADP+ | cytosol | 1.1.1.100 | WP_013028494.1 or WP_013029664.1 or WP_013029987.1 | -
3HAD141: 3-hydroxyacyl-[acyl-carrier-protein] dehydratase (n-C14:1) | (R)-3-hydroxy-cis-myristol-7-eoyl-[acyl-carrier protein] => H2O + Trans-3-cis-7-myristoleoyl-[acyl-carrier protein] | cytosol | 4.2.1.61 | WP_013029771.1 | -
EAR141x: Enoyl-[acyl-carrier-protein] reductase (NADH) (n-C14:1) | H+ + NADH + Trans-3-cis-7-myristoleoyl-[acyl-carrier protein] => NAD+ + Cis-tetradec-7-enoyl-[acyl-carrier protein] (n-C14:1) | cytosol | 1.3.1.9 | WP_013029926.1 | -
3OAS161: 3-oxoacyl-[acyl-carrier-protein] synthase (n-C16:1) | H+ + Malonyl-[acyl-carrier protein] + Cis-tetradec-7-enoyl-[acyl-carrier protein] (n-C14:1) => 3-oxo-cis-palm-9-eoyl-[acyl-carrier protein] + Acyl carrier protein + CO2 | cytosol | 2.3.1.41 | WP_013028491.1 or WP_013028497.1 or WP_013028587.1 or WP_013029666.1 | -
3OAR161: 3-oxoacyl-[acyl-carrier-protein] reductase (n-C16:1) | 3-oxo-cis-palm-9-eoyl-[acyl-carrier protein] + H+ + NADPH => (R)-3-hydroxy-cis-palm-9-eoyl-[acyl-carrier protein] + NADP+ | cytosol | 1.1.1.100 | WP_013028494.1 or WP_013029664.1 or WP_013029987.1 | -
3HAD161: 3-hydroxyacyl-[acyl-carrier-protein] dehydratase (n-C16:1) | (R)-3-hydroxy-cis-palm-9-eoyl-[acyl-carrier protein] => H2O + Trans-3-cis-9-palmitoleoyl-[acyl-carrier protein] | cytosol | 4.2.1.61 | WP_013029771.1 | -
EAR161x: Enoyl-[acyl-carrier-protein] reductase (NADH) (n-C16:1) | H+ + NADH + Trans-3-cis-9-palmitoleoyl-[acyl-carrier protein] => Cis-hexadec-9-enoyl-[acyl-carrier protein] (n-C16:1) + NAD+ | cytosol | 1.3.1.9 | WP_013029926.1 | -
3OAS181: 3-oxoacyl-[acyl-carrier-protein] synthase (n-C18:1) | H+ + Cis-hexadec-9-enoyl-[acyl-carrier protein] (n-C16:1) + Malonyl-[acyl-carrier protein] => 3-oxo-cis-vacc-11-enoyl-[acyl-carrier protein] + Acyl carrier protein + CO2 | cytosol | 2.3.1.179 | WP_013028491.1 or WP_013028497.1 or WP_013028587.1 or WP_013029666.1 | -
3OAR181: 3-oxoacyl-[acyl-carrier-protein] reductase (n-C18:1) | 3-oxo-cis-vacc-11-enoyl-[acyl-carrier protein] + H+ + NADPH => (R)-3-hydroxy-cis-vacc-11-enoyl-[acyl-carrier protein] + NADP+ | cytosol | 1.1.1.100 | WP_013028494.1 or WP_013029664.1 or WP_013029987.1 | -
3HAD181: 3-hydroxyacyl-[acyl-carrier-protein] dehydratase (n-C18:1) | (R)-3-hydroxy-cis-vacc-11-enoyl-[acyl-carrier protein] => H2O + Trans-3-cis-11-vacceoyl-[acyl-carrier protein] | cytosol | 4.2.1.61 | WP_013029771.1 | -
EAR181x: Enoyl-[acyl-carrier-protein] reductase (NADH) (n-C18:1) | H+ + NADH + Trans-3-cis-11-vacceoyl-[acyl-carrier protein] => NAD+ + Cis-octadec-11-enoyl-[acyl-carrier protein] (n-C18:1) | cytosol | 1.3.1.9 | WP_013029926.1 | -
EAR181y: Enoyl-[acyl-carrier-protein] reductase (NADPH) (n-C18:1) | H+ + NADPH + Trans-3-cis-11-vacceoyl-[acyl-carrier protein] => NADP+ + Cis-octadec-11-enoyl-[acyl-carrier protein] (n-C18:1) | cytosol | 1.3.1.10 | WP_013029926.1 | -
EAR161y: Enoyl-[acyl-carrier-protein] reductase (NADPH) (n-C16:1) | H+ + NADPH + Trans-3-cis-9-palmitoleoyl-[acyl-carrier protein] => Cis-hexadec-9-enoyl-[acyl-carrier protein] (n-C16:1) + NADP+ | cytosol | 1.3.1.10 | WP_013029926.1 | -
EAR141y: Enoyl-[acyl-carrier-protein] reductase (NADPH) (n-C14:1) | H+ + NADPH + Trans-3-cis-7-myristoleoyl-[acyl-carrier protein] => NADP+ + Cis-tetradec-7-enoyl-[acyl-carrier protein] (n-C14:1) | cytosol | 1.3.1.10 | WP_013029926.1 | -
EAR121y: Enoyl-[acyl-carrier-protein] reductase (NADPH) (n-C12:1) | H+ + NADPH + Trans-3-cis-5-dodecenoyl-[acyl-carrier protein] => Cis-dodec-5-enoyl-[acyl-carrier protein] (n-C12:1) + NADP+ | cytosol | 1.3.1.10 | WP_013029926.1 | -
EAR80y: Enoyl-[acyl-carrier-protein] reductase (NADPH) (n-C8:0) | H+ + NADPH + Trans-Oct-2-enoyl-[acyl-carrier protein] => NADP+ + Octanoyl-ACP (n-C8:0ACP) | cytosol | 2.3.1.86 | WP_013029926.1 | -
EAR60y: Enoyl-[acyl-carrier-protein] reductase (NADPH) (n-C6:0) | H+ + NADPH + Trans-Hex-2-enoyl-[acyl-carrier protein] => Hexanoyl-ACP (n-C6:0ACP) + NADP+ | cytosol | 2.3.1.86 | WP_013029926.1 | -
EAR40y: Enoyl-[acyl-carrier-protein] reductase (NADPH) (n-C4:0) | But-2-enoyl-[acyl-carrier protein] + H+ + NADPH => Butyryl-ACP (n-C4:0ACP) + NADP+ | cytosol | 2.3.1.86 | WP_013029926.1 | -
ALAALAr: D-alanine-D-alanine ligase (reversible) | 2 D-Alanine + ATP <=> ADP + D-Alanyl-D-alanine + H+ + Phosphate | cytosol | 6.3.2.4 | WP_013030839.1 | -
UGMDDS: UDP-N-acetylmuramoyl-L-alanyl-D-glutamyl-meso-2,6-diaminopimeloyl-D-alanyl-D-alanine synthetase | D-Alanyl-D-alanine + ATP + UDP-N-acetylmuramoyl-L-alanyl-D-gamma-glutamyl-meso-2,6-diaminopimelate => ADP + H+ + Phosphate + UDP-N-acetylmuramoyl-L-alanyl-D-glutamyl-meso-2,6-diaminopimeloyl-D-alanyl-D-alanine | cytosol | 6.3.2.10 | WP_013030846.1 | -
PAPPT3: Phospho-N-acetylmuramoyl-pentapeptide-transferase (meso-2,6-diaminopimelate) | Undecaprenyl phosphate + UDP-N-acetylmuramoyl-L-alanyl-D-glutamyl-meso-2,6-diaminopimeloyl-D-alanyl-D-alanine => Undecaprenyl-diphospho-N-acetylmuramoyl-L-alanyl-D-glutamyl-meso-2,6-diaminopimeloyl-D-alanyl-D-alanine + UMP | cytosol | 2.7.8.13 | WP_013030845.1 | -
UAGPT3: UDP-N-acetylglucosamine-N-acetylmuramyl-(pentapeptide)pyrophosphoryl-undecaprenol N-acetylglucosamine transferase | UDP-N-acetyl-D-glucosamine + Undecaprenyl-diphospho-N-acetylmuramoyl-L-alanyl-D-glutamyl-meso-2,6-diaminopimeloyl-D-alanyl-D-alanine => H+ + Undecaprenyl-diphospho-N-acetylmuramoyl-(N-acetylglucosamine)-L-ala-D-glu-meso-2,6-diaminopimeloyl-D-ala-D-ala + UDP | cytosol | 2.4.1.227 | WP_013030842.1 | -
FACOAE160: Fatty-acid-CoA thioesterase (hexadecanoate) | H2O + Palmitoyl-CoA (n-C16:0CoA) => CoA + H+ + Hexadecanoate (n-C16:0) | cytosol | 3.1.2.22 | WP_013029985.1 | -
FACOAE60: Fatty-acid-CoA thioesterase (hexanoate) | H2O + Hexanoyl-CoA (n-C6:0CoA) => CoA + H+ + Hexanoate (n-C6:0) | cytosol | - | - | -
FACOAE80: Fatty-acid-CoA thioesterase (octanoate) | H2O + Octanoyl-CoA (n-C8:0CoA) => CoA + H+ + Octanoate (n-C8:0) | cytosol | - | - | -
FACOAL120t2pp: Fatty-acid-CoA ligase (dodecanoate transport via vectoral Co-A coupling) | ATP [cytosol] + CoA [cytosol] + Dodecanoate (n-C12:0) [periplasm] + H+ [periplasm] => AMP [cytosol] + Dodecanoyl-CoA (n-C12:0CoA) [cytosol] + H+ [cytosol] + Diphosphate [cytosol] | several | - | - | -
FACOAL140t2pp: Fatty-acid-CoA ligase (tetradecanoate transport via vectoral Co-A coupling) | ATP [cytosol] + CoA [cytosol] + H+ [periplasm] + Tetradecanoate (n-C14:0) [periplasm] => AMP [cytosol] + H+ [cytosol] + Diphosphate [cytosol] + Tetradecanoyl-CoA (n-C14:0CoA) [cytosol] | several | - | - | -
FACOAE140: Fatty-acid-CoA thioesterase (tetradecanoate) | H2O + Tetradecanoyl-CoA (n-C14:0CoA) => CoA + H+ + Tetradecanoate (n-C14:0) | cytosol | 3.1.2.2 | WP_013029985.1 | -
FACOAL141t2pp: Fatty-acid-CoA ligase (tetradecenoate transport via vectoral Co-A coupling) | ATP [cytosol] + CoA [cytosol] + H+ [periplasm] + Tetradecenoate (n-C14:1) [periplasm] => AMP [cytosol] + H+ [cytosol] + Diphosphate [cytosol] + Tetradecenoyl-CoA (n-C14:1CoA) [cytosol] | several | - | - | -
FACOAL161t2pp: Fatty-acid-CoA ligase (hexadecenoate transport via vectoral Co-A coupling) | ATP [cytosol] + CoA [cytosol] + H+ [periplasm] + Hexadecenoate (n-C16:1) [periplasm] => AMP [cytosol] + H+ [cytosol] + Hexadecenoyl-CoA (n-C16:1CoA) [cytosol] + Diphosphate [cytosol] | several | - | - | -
FACOAE161: Fatty-acid-CoA thioesterase (hexadecenoate) | H2O + Hexadecenoyl-CoA (n-C16:1CoA) => CoA + H+ + Hexadecenoate (n-C16:1) | cytosol | - | WP_013029985.1 | -
FACOAL180t2pp: Fatty-acid-CoA ligase (octadecanoate transport via vectoral Co-A coupling) | ATP [cytosol] + CoA [cytosol] + H+ [periplasm] + Octadecanoate (n-C18:0) [periplasm] => AMP [cytosol] + H+ [cytosol] + Diphosphate [cytosol] + Stearoyl-CoA (n-C18:0CoA) [cytosol] | several | - | - | -
G1PACT: Glucosamine-1-phosphate N-acetyltransferase | Acetyl-CoA + D-Glucosamine 1-phosphate => N-Acetyl-D-glucosamine 1-phosphate + CoA + H+ | cytosol | 2.3.1.157 | WP_041421438.1 | -
UAGDP: UDP-N-acetylglucosamine diphosphorylase | N-Acetyl-D-glucosamine 1-phosphate + H+ + UTP => Diphosphate + UDP-N-acetyl-D-glucosamine | cytosol | 2.7.7.23 | WP_041421438.1 | -
UAGCVT: UDP-N-acetylglucosamine 1-carboxyvinyltransferase | Phosphoenolpyruvate + UDP-N-acetyl-D-glucosamine => Phosphate + UDP-N-acetyl-3-O-(1-carboxyvinyl)-D-glucosamine | cytosol | 2.5.1.7 | WP_013028833.1 | -
UAPGR: UDP-N-acetylenolpyruvoylglucosamine reductase | H+ + NADPH + UDP-N-acetyl-3-O-(1-carboxyvinyl)-D-glucosamine => NADP+ + UDP-N-acetylmuramate | cytosol | 1.3.1.98 | WP_013030840.1 | -
UAMAS: UDP-N-acetylmuramoyl-L-alanine synthetase | L-Alanine + ATP + UDP-N-acetylmuramate => ADP + H+ + Phosphate + UDP-N-acetylmuramoyl-L-alanine | cytosol | 6.3.2.8 | WP_013030841.1 | -
UAMAGS: UDP-N-acetylmuramoyl-L-alanyl-D-glutamate synthetase | ATP + D-Glutamate + UDP-N-acetylmuramoyl-L-alanine => ADP + H+ + Phosphate + UDP-N-acetylmuramoyl-L-alanyl-D-glutamate | cytosol | 6.3.2.9 | WP_013030844.1 | -
UAAGDS: UDP-N-acetylmuramoyl-L-alanyl-D-glutamyl-meso-2,6-diaminopimelate synthetase | Meso-2,6-Diaminoheptanedioate + ATP + UDP-N-acetylmuramoyl-L-alanyl-D-glutamate => ADP + H+ + Phosphate + UDP-N-acetylmuramoyl-L-alanyl-D-gamma-glutamyl-meso-2,6-diaminopimelate | cytosol | 6.3.2.13 | WP_013030847.1 | -
GALUi: UTP-glucose-1-phosphate uridylyltransferase (irreversible) | D-Glucose 1-phosphate + H+ + UTP => Diphosphate + UDPglucose | cytosol | 2.7.7.9 | WP_013029428.1 | -
UDPGD: UDPglucose 6-dehydrogenase | H2O + 2 NAD+ + UDPglucose => 3 H+ + 2 NADH + UDP-D-glucuronate | cytosol | 1.1.1.22 | WP_013029512.1 | -
GF6PTA: Glutamine-fructose-6-phosphate transaminase | D-Fructose 6-phosphate + L-Glutamine => D-Glucosamine 6-phosphate + L-Glutamate | cytosol | 2.6.1.16 | WP_013031099.1 | -
PGAMT: Phosphoglucosamine mutase | D-Glucosamine 1-phosphate <=> D-Glucosamine 6-phosphate | cytosol | 5.4.2.10 | WP_013029199.1 | -
GLUR: Glutamate racemase | D-Glutamate <=> L-Glutamate | cytosol | 5.1.1.3 | WP_013028237.1 | -
MDDCP1ex: Murein D,D-carboxypeptidase (murein5px4p) (periplasm) | H2O + Two disacharide linked murein units, pentapeptide crosslinked tetrapeptide (A2pm->D-ala) (middle of chain) => D-Alanine + Two disacharide linked murein units, tetrapeptide corsslinked tetrapeptide (A2pm->D-ala) (middle of chain) | extracellular space | 3.4.16.4 | WP_013030432.1 | -
MDDCP2ex: Murein D,D-carboxypeptidase (murein5px4px4p) (periplasm) | H2O + Three disacharide linked murein units (pentapeptide crosslinked tetrapeptide (A2pm->D-ala) tetrapeptide corsslinked tetrapeptide (A2pm->D-ala)) (middle of chain) => D-Alanine + Three disacharide linked murein units (tetrapeptide crosslinked tetrapeptide (A2pm->D-ala) & tetrapeptide corsslinked tetrapeptide (A2pm->D-ala)) (middle of chain) | extracellular space | 3.4.16.4 | WP_013030432.1 | -
MDDCP3ex: Murein D,D-carboxypeptidase (murein5p5p) (periplasm) | H2O + Two linked disacharide pentapeptide murein units (uncrosslinked, middle of chain) => D-Alanine + Two linked disacharide pentapeptide and tetrapeptide murein units (uncrosslinked, middle of chain) | extracellular space | 3.4.16.4 | WP_013030432.1 | -
MDDCP4ex: Murein D,D-carboxypeptidase (murein5p4p) (periplasm) | H2O + Two linked disacharide pentapeptide and tetrapeptide murein units (uncrosslinked, middle of chain) => D-Alanine + Two linked disacharide tetrapeptide murein units (uncrosslinked, middle of chain) | extracellular space | 3.4.16.4 | WP_013030432.1 | -
MDDCP5ex: Murein D,D-carboxypeptidase (murein5p3p) (periplasm) | H2O + Two linked disacharide pentapeptide and tripeptide murein units (uncrosslinked, middle of chain) => D-Alanine + Two linked disacharide tetrapeptide and tripeptide murein units (uncrosslinked, middle of chain) | extracellular space | 3.4.16.4 | WP_013030432.1 | -
MI1PP: Myo-inositol 1-phosphatase | H2O + 1D-myo-Inositol 1-phosphate => Myo-Inositol + Phosphate | cytosol | 3.1.3.25 | WP_013030385.1 | -
TDPDRR: DTDP-4-dehydrorhamnose reductase | DTDP-4-dehydro-6-deoxy-L-mannose + H+ + NADPH => DTDP-L-rhamnose + NADP+ | cytosol | 1.1.1.133 | WP_013031032.1 | -
UDCPDP: Undecaprenyl-diphosphatase | H2O + Undecaprenyl diphosphate => H+ + Phosphate + Undecaprenyl phosphate | cytosol | - | WP_013031041.1 | -
UPLA4NT: Undecaprenyl phosphate 4-amino-4-deoxy L-arabinose synthase | Undecaprenyl phosphate + Uridine 5''-diphospho-{beta}-4-deoxy-4-amino-L-arabinose => Undecaprenyl phosphate-4-amino-4-deoxy-L-arabinose + UDP | cytosol | - | WP_013028516.1 | -
GDPMNP: GDP-mannose phyrophosphatase | GDP-D-mannose + H2O => GMP + 2 H+ + D-Mannose 1-phosphate | cytosol | 3.6.1.21 | - | -
MAN1PT2: Mannose-1-phosphate guanylyltransferase (GDP) | GDP + H+ + D-Mannose 1-phosphate => GDP-D-mannose + Phosphate | cytosol | 2.7.7.22 | WP_013028188.1 or WP_013031024.1 | -

Genes: WP_013029771.1, WP_013028494.1, WP_013029664.1, WP_013029987.1, WP_013028491.1, WP_013028497.1, WP_013028587.1, WP_013029666.1, WP_013030839.1, WP_013029926.1, WP_013029985.1, WP_041421438.1, WP_013029428.1, WP_013031099.1, WP_013028237.1, WP_013028188.1, WP_013031024.1, WP_013030432.1, WP_013030385.1, WP_013030845.1, WP_013029199.1, WP_013031032.1, WP_013030847.1, WP_013028833.1, WP_013030842.1, WP_013030844.1, WP_013030841.1, WP_013030840.1, WP_013031041.1, WP_013029512.1, WP_013030846.1, WP_013028516.1